Organism: Rubricoccus marinus. Proteins placed by automatic annotation (unreviewed entries).

Sub-pathway: spermidine from putrescine
Step 1 of 1: spermidine synthase (EC 2.5.1.16). Genes: speE (BSZ36_13595, A0A259U4H1)
  S-adenosyl 3-(methylsulfanyl)propylamine + putrescine = S-methyl-5'-thioadenosine + spermidine + H(+) [RHEA:12721]

Pathway: spermidine biosynthesis (amine and polyamine biosynthesis) in Rubricoccus marinus.
